Pyridoxine 5'-phosphate biosynthesis in Legionella feeleii

Class: Cofactor biosynthesis. Proteins placed by automatic annotation (unreviewed entries).

Sub-pathway: pyridoxine 5'-phosphate from D-erythrose 4-phosphate
Step 3 of 5: phosphoserine transaminase (EC 2.6.1.52). Genes: serC (Lfee_2989, A0A0W0TIL8)
  O-phospho-L-serine + 2-oxoglutarate = 3-phosphooxypyruvate + L-glutamate [RHEA:14329]
  4-(phosphooxy)-L-threonine + 2-oxoglutarate = (R)-3-hydroxy-2-oxo-4-phosphooxybutanoate + L-glutamate [RHEA:16573]
Step 4 of 5: 4-hydroxythreonine-4-phosphate dehydrogenase (EC 1.1.1.262). Genes: pdxA (Lfee_3190, A0A0W0TK15)
  4-(phosphooxy)-L-threonine + NAD(+) = 3-amino-2-oxopropyl phosphate + CO2 + NADH [RHEA:32275]
Step 5 of 5: pyridoxine 5'-phosphate synthase (EC 2.6.99.2). Genes: pdxJ (Lfee_2570, A0A0W0TH65)
  3-amino-2-oxopropyl phosphate + 1-deoxy-D-xylulose 5-phosphate = pyridoxine 5'-phosphate + phosphate + 2 H2O + H(+) [RHEA:15265]
